External stimuli response > gravity > sensing and signalling > signalling protein factor (LAZY)
Vanilla planifolia, MapMan bin assignment (PLAZA 5.0)

Identifier: 26.3.1.2
Parent bin: External stimuli response > gravity > sensing and signalling

Genes assigned to this bin (4):
HPP92_005716 HPP92_009224 HPP92_004174 HPP92_026307
